Organism: Rubellimicrobium roseum. Proteins placed by automatic annotation (unreviewed entries).

Sub-pathway: D-ribose 5-phosphate from D-ribulose 5-phosphate (non-oxidative stage)
Step 1 of 1: ribose-5-phosphate isomerase (EC 5.3.1.6). Genes: rpiA (FHG71_12770, A0A5C4NFG1)
  aldehydo-D-ribose 5-phosphate = D-ribulose 5-phosphate [RHEA:14657]

Sub-pathway: D-glyceraldehyde 3-phosphate and beta-D-fructose 6-phosphate from D-ribose 5-phosphate and D-xylulose 5-phosphate (non-oxidative stage)
Step 2 of 3: transaldolase (EC 2.2.1.2). Genes: tal (FHG71_03330, A0A5C4NJE6)
  D-sedoheptulose 7-phosphate + D-glyceraldehyde 3-phosphate = D-erythrose 4-phosphate + beta-D-fructose 6-phosphate [RHEA:17053]

Sub-pathway: D-ribulose 5-phosphate from D-glucose 6-phosphate (oxidative stage)
Step 1 of 3: glucose-6-phosphate dehydrogenase (NADP(+)) (EC 1.1.1.49); glucose-6-phosphate dehydrogenase [NAD(P)(+)] (EC 1.1.1.363). Genes: zwf (FHG71_15000, A0A5C4NDF7)
  D-glucose 6-phosphate + NADP(+) = 6-phospho-D-glucono-1,5-lactone + NADPH + H(+) [RHEA:15841]
Step 2 of 3: 6-phosphogluconolactonase (EC 3.1.1.31). Genes: pgl (FHG71_14995, A0A5C4NC33)
  6-phospho-D-glucono-1,5-lactone + H2O = 6-phospho-D-gluconate + H(+) [RHEA:12556]
Step 3 of 3: phosphogluconate dehydrogenase (NADP(+)-dependent, decarboxylating) (EC 1.1.1.44). Genes: gndA (FHG71_00340, A0A5C4NL53)
  6-phospho-D-gluconate + NADP(+) = D-ribulose 5-phosphate + CO2 + NADPH [RHEA:10116]

Pathway: pentose phosphate pathway (carbohydrate degradation) in Rubellimicrobium roseum.
